3 > 12 > 2
Solanum tuberosum, MapMan bin assignment (Mercator4 v7, UniTato)

Identifier: 3.12.2
Parent bin: Carbohydrate metabolism > plastidial glycolysis

Genes assigned to this bin (4):
Soltu.DM.01G050210, Soltu.DM.02G006160, Soltu.DM.02G024280, Soltu.DM.05G004320
